Organism: Pseudomonas laurentiana. Proteins placed by automatic annotation (unreviewed entries).

Sub-pathway: (S)-allantoin from urate
Step 3 of 3: 2-oxo-4-hydroxy-4-carboxy-5-ureidoimidazoline decarboxylase (EC 4.1.1.97). Genes: uraD (G3O07_18640, A0A6I5RV52)
  5-hydroxy-2-oxo-4-ureido-2,5-dihydro-1H-imidazole-5-carboxylate + H(+) = (S)-allantoin + CO2 [RHEA:26301]

Pathway: urate degradation (purine metabolism) in Pseudomonas laurentiana.
